# Carbohydrate metabolism > sucrose metabolism > degradation > invertase activities > alkaline sucrose-specific invertase (CIN)

Organism: Fragaria vesca
Source: MapMan bin assignment (PLAZA 5.0)

Genes assigned to this bin (7):
FvH4_2g02090 FvH4_2g38450 FvH4_3g24390 FvH4_4g20740 FvH4_5g31270 FvH4_6g07880 FvH4_7g16940

Identifier: 3.1.4.1.3
Parent bin: Carbohydrate metabolism > sucrose metabolism > degradation > invertase activities
